Reactions with no subsystem in Azoarcus toluclasticus ATCC 700605 MF63
Subsystem of EMBL GEMs Azoarcus toluclasticus ATCC 700605 MF63, a genome-scale metabolic model of Azoarcus toluclasticus ATCC 700605 MF63. It holds 22 reactions and 20 genes.

reaction | equation | compartment | EC | gene rule | PMID
Arsenate reductase (thioredoxin) | Arsenate + Reduced thioredoxin -> Arsenite + H2O + Oxidized thioredoxin | cytosol | 1.20.4.4 | WP_018990470.1 | -
CYSS2 | O-Acetyl-L-serine + Thiosulfate -> Acetate + S-Sulfo-L-cysteine | cytosol | 2.5.1.47 | WP_018988940.1 | -
SCYSSL | 2 Reduced glutathione + S-Sulfo-L-cysteine <-> L-Cysteine + Oxidized glutathione + H+ + Sulfite | cytosol | - | - | -
Biomass reaction | 0.000215957 10-Formyltetrahydrofolate + 0.497466 L-Alanine + 0.000215957 S-Adenosyl-L-methionine + 0.286451 L-Arginine + 0.233442 L-Asparagine + 0.233442 L-Aspartate + 52.4155 ATP + 0.00504062 Calcium + 0.00504062 Chloride + 0.000557809 CoA + 9.68419e-05 Co2+ + 0.129292 CTP + 0.000686609 Cu2+ + 0.0886878 L-Cysteine + 0.0253397 DATP + 0.0261638 DCTP + 0.0261638 DGTP + 0.0253397 DTTP + 0.000215957 FAD + 0.00650293 Fe2+ + 0.00756142 Fe3+ + 0.254849 L-Glutamine + 0.254849 L-Glutamate + 0.59329 Glycine + 0.208303 GTP + 47.0666 H2O + 0.0917461 L-Histidine + 0.281354 L-Isoleucine + 0.189029 Potassium + 0.436303 L-Leucine + 0.332324 L-Lysine + 0.148832 L-Methionine + 0.00840103 Magnesium + 0.000215957 5,10-Methylenetetrahydrofolate + 0.000669178 Mn2+ + 9.68419e-05 Menaquinol 8 + 0.00177318 NAD+ + 0.000432883 NADP+ + 0.179414 L-Phenylalanine + 0.214074 L-Proline + 0.000215957 Pyridoxal 5'-phosphate + 0.000215957 Riboflavin + 0.208977 L-Serine + 0.004201 Sulfate + 0.000215957 5,6,7,8-Tetrahydrofolate + 0.000215957 Thiamine diphosphate + 0.245675 L-Threonine + 0.0550478 L-Tryptophan + 0.133541 L-Tyrosine + 0.0968419 Undecaprenyl-diphospho-N-acetylmuramoyl-(N-acetylglucosamine)-L-ala-D-glu-meso-2,6-diaminopimeloyl-D-ala-D-ala + 0.139553 UTP + 0.409798 L-Valine + 0.000330231 Zinc -> 52.2462 ADP + 52.2462 H+ + 52.242 Phosphate + 0.749462 Diphosphate | cytosol | - | - | -
3 hydroxyacyl CoA dehydratase  3 hydroxydodecanoyl CoA | (S)-3-Hydroxydodecanoyl-CoA <-> H2O + Trans Dodec 2 enoyl CoA | cytosol | - | WP_018988705.1 or WP_018990632.1 | -
Glutaredoxin reductase | Glutaredoxin (oxidized) + 2 Reduced glutathione -> Glutaredoxin (reduced) + Oxidized glutathione | cytosol | 1.8.4.2 | WP_018988160.1 or WP_018988247.1 | -
Glutathione peroxidase | Oxidized glutathione + 2 H2O <-> 2 Reduced glutathione + Hydrogen peroxide | extracellular space | - | WP_018990381.1 | -
3 hydroxyacyl CoA dehydrogenase  acetoacetyl CoA | Acetoacetyl-CoA + H+ + NADH <-> NAD+ + S 3 Hydroxybutyryl CoA | cytosol | - | WP_018988345.1 or WP_018990624.1 | -
3 hydroxyacyl CoA dehydratase  3 hydroxybutanoyl CoA | S 3 Hydroxybutyryl CoA <-> Crotonoyl-CoA + H2O | cytosol | - | WP_018988705.1 or WP_018990632.1 | -
3-ketoacyl-CoA thiolase | 3-Oxohexanoyl-CoA + CoA -> Acetyl-CoA + Butanoyl-CoA | cytosol | 2.3.1.9 | WP_018988349.1 or WP_018990625.1 or WP_018991911.1 | -
Hydroxymethylglutaryl CoA synthase (ir) | Acetoacetyl-CoA + Acetyl-CoA + H2O -> CoA + H+ + Hydroxymethylglutaryl CoA | cytosol | 2.3.3.10 | WP_018990662.1 | -
3-ketoacyl-CoA thiolase | 3-Oxooctanoyl-CoA + CoA -> Acetyl-CoA + Hexanoyl-CoA (n-C6:0CoA) | cytosol | 2.3.1.9 | WP_018988349.1 or WP_018990625.1 | -
3-ketoacyl-CoA thiolase | 3-Oxodecanoyl-CoA + CoA -> Acetyl-CoA + Octanoyl-CoA (n-C8:0CoA) | cytosol | 2.3.1.9 | WP_018988349.1 or WP_018990625.1 | -
3-ketoacyl-CoA thiolase | 3-Oxododecanoyl-CoA + CoA -> Acetyl-CoA + Decanoyl-CoA (n-C10:0CoA) | cytosol | 2.3.1.9 | WP_018988349.1 or WP_018990625.1 | -
3-ketoacyl-CoA thiolase | 3-Oxotetradecanoyl-CoA + CoA -> Acetyl-CoA + Dodecanoyl-CoA (n-C12:0CoA) | cytosol | 2.3.1.9 | WP_018988349.1 or WP_018990625.1 | -
3-ketoacyl-CoA thiolase | 3-Oxohexadecanoyl-CoA + CoA -> Acetyl-CoA + Tetradecanoyl-CoA (n-C14:0CoA) | cytosol | 2.3.1.9 | WP_018988349.1 or WP_018990625.1 | -
OP4ENH3 | H2O + 2-Oxopent-4-enoate -> 4-Hydroxy-2-oxopentanoate | cytosol | 4.2.1.80 | WP_018993071.1 | -
HOPNTAL3 | 4-Hydroxy-2-oxopentanoate -> Acetaldehyde + Pyruvate | cytosol | 4.1.3.39 | WP_018992141.1 | -
Acetaldehyde:ferredoxin oxidoreductase | Acetaldehyde + H2O + Ferredoxin (oxidized form 4:2) -> Acetate + 3 H+ + Ferredoxin (reduced form 4:2) | cytosol | - | WP_018990435.1 | -
Ferredoxin : nadp reductase | H+ + NADH + 2 NADP+ + Ferredoxin (reduced form 4:2) -> NAD+ + 2 NADPH + Ferredoxin (oxidized form 4:2) | cytosol | - | WP_018991500.1 | -
L-alanine dehydrogenase | H+ + NADH + Ammonium + Pyruvate -> L-Alanine + H2O + NAD+ | cytosol | 1.4.1.1 | WP_018989219.1 | -
Phosphoglycerate mutase | 3-Phospho-D-glycerate <-> D-Glycerate 2-phosphate | cytosol | 5.4.2.12 | WP_018988258.1 or WP_018988695.1 | -